Fatty acid degradation - Pseudarthrobacter sp. NIBRBAC000502771
KEGG pathway psni00071
Organism: Pseudarthrobacter sp. NIBRBAC000502771 (Prokaryotes > Bacteria > Actinomycetota > Pseudarthrobacter)
The steps and any description are KEGG's general ones. This genome's genes are matched to them by orthology.
Class: Metabolism > Lipid metabolism

## beta-Oxidation (module M00087, partly present)
1. Palmitoyl-CoA => trans-Hexadec-2-enoyl-CoA. Palmitoyl-CoA + FAD <=> trans-Hexadec-2-enoyl-CoA + FADH2 (R01279, EC 1.3.3.6). Catalysed by acyl-CoA oxidase: NIBR502771_15050.
2. trans-Hexadec-2-enoyl-CoA <=> (S)-3-Hydroxyhexadecanoyl-CoA. (S)-3-Hydroxyhexadecanoyl-CoA <=> trans-Hexadec-2-enoyl-CoA + H2O (R04738, EC 4.2.1.17). Catalysed by enoyl-CoA hydratase: NIBR502771_02490.
3. (S)-3-Hydroxyhexadecanoyl-CoA <=> 3-Oxopalmitoyl-CoA. Reaction R04737. No gene is listed for this step.
4. 3-Oxopalmitoyl-CoA <=> Tetradecanoyl-CoA + Acetyl-CoA. Tetradecanoyl-CoA + Acetyl-CoA <=> CoA + 3-Oxopalmitoyl-CoA (R03991, EC 2.3.1.16). Catalysed by acetyl-CoA acyltransferase: NIBR502771_17255.
5. Tetradecanoyl-CoA => trans-Tetradec-2-enoyl-CoA. Tetradecanoyl-CoA + FAD <=> trans-Tetradec-2-enoyl-CoA + FADH2 (R03990, EC 1.3.3.6). Catalysed by acyl-CoA oxidase: NIBR502771_15050.
6. trans-Tetradec-2-enoyl-CoA <=> (S)-3-Hydroxytetradecanoyl-CoA. (S)-3-Hydroxytetradecanoyl-CoA <=> trans-Tetradec-2-enoyl-CoA + H2O (R04740, EC 4.2.1.17). Catalysed by enoyl-CoA hydratase: NIBR502771_02490.
7. (S)-3-Hydroxytetradecanoyl-CoA <=> 3-Oxotetradecanoyl-CoA. Reaction R04739. No gene is listed for this step.
8. 3-Oxotetradecanoyl-CoA <=> Lauroyl-CoA + Acetyl-CoA. Lauroyl-CoA + Acetyl-CoA <=> CoA + 3-Oxotetradecanoyl-CoA (R03858, EC 2.3.1.16). Catalysed by acetyl-CoA acyltransferase: NIBR502771_17255.
9. Lauroyl-CoA => 2-trans-Dodecenoyl-CoA. Lauroyl-CoA + FAD <=> 2-trans-Dodecenoyl-CoA + FADH2 (R03857, EC 1.3.3.6). Catalysed by acyl-CoA oxidase: NIBR502771_15050.
10. 2-trans-Dodecenoyl-CoA <=> (S)-3-Hydroxydodecanoyl-CoA. (S)-3-Hydroxydodecanoyl-CoA <=> 2-trans-Dodecenoyl-CoA + H2O (R04170, EC 4.2.1.17). Catalysed by enoyl-CoA hydratase: NIBR502771_02490.
11. (S)-3-Hydroxydodecanoyl-CoA <=> 3-Oxododecanoyl-CoA. Reaction R04741. No gene is listed for this step.
12. 3-Oxododecanoyl-CoA <=> Decanoyl-CoA + Acetyl-CoA. Decanoyl-CoA + Acetyl-CoA <=> CoA + 3-Oxododecanoyl-CoA (R04742, EC 2.3.1.16). Catalysed by acetyl-CoA acyltransferase: NIBR502771_17255.
13. Decanoyl-CoA => trans-Dec-2-enoyl-CoA. Decanoyl-CoA + FAD <=> trans-Dec-2-enoyl-CoA + FADH2 (R04754, EC 1.3.3.6). Catalysed by acyl-CoA oxidase: NIBR502771_15050.
14. trans-Dec-2-enoyl-CoA <=> (S)-Hydroxydecanoyl-CoA. (S)-Hydroxydecanoyl-CoA <=> trans-Dec-2-enoyl-CoA + H2O (R04744, EC 4.2.1.17). Catalysed by enoyl-CoA hydratase: NIBR502771_02490.
15. (S)-Hydroxydecanoyl-CoA <=> 3-Oxodecanoyl-CoA. Reaction R04743. No gene is listed for this step.
16. 3-Oxodecanoyl-CoA <=> Octanoyl-CoA + Acetyl-CoA. Octanoyl-CoA + Acetyl-CoA <=> CoA + 3-Oxodecanoyl-CoA (R03778, EC 2.3.1.16). Catalysed by acetyl-CoA acyltransferase: NIBR502771_17255.
17. Octanoyl-CoA => trans-Oct-2-enoyl-CoA. Octanoyl-CoA + FAD <=> trans-Oct-2-enoyl-CoA + FADH2 (R03777, EC 1.3.3.6). Catalysed by acyl-CoA oxidase: NIBR502771_15050.
18. trans-Oct-2-enoyl-CoA <=> (S)-3-Hydroxyoctanoyl-CoA. (S)-3-Hydroxyoctanoyl-CoA <=> trans-Oct-2-enoyl-CoA + H2O (R04746, EC 4.2.1.17). Catalysed by enoyl-CoA hydratase: NIBR502771_02490.
19. (S)-3-Hydroxyoctanoyl-CoA <=> 3-Oxooctanoyl-CoA. Reaction R04745. No gene is listed for this step.
20. 3-Oxooctanoyl-CoA <=> Hexanoyl-CoA + Acetyl-CoA. Hexanoyl-CoA + Acetyl-CoA <=> CoA + 3-Oxooctanoyl-CoA (R04747, EC 2.3.1.16). Catalysed by acetyl-CoA acyltransferase: NIBR502771_17255.
21. Hexanoyl-CoA => trans-Hex-2-enoyl-CoA. Hexanoyl-CoA + FAD <=> trans-Hex-2-enoyl-CoA + FADH2 (R04751, EC 1.3.3.6). Catalysed by acyl-CoA oxidase: NIBR502771_15050.
22. trans-Hex-2-enoyl-CoA <=> (S)-Hydroxyhexanoyl-CoA. (S)-Hydroxyhexanoyl-CoA <=> trans-Hex-2-enoyl-CoA + H2O (R04749, EC 4.2.1.17). Catalysed by enoyl-CoA hydratase: NIBR502771_02490.
23. (S)-Hydroxyhexanoyl-CoA <=> 3-Oxohexanoyl-CoA. Reaction R04748. No gene is listed for this step.
24. 3-Oxohexanoyl-CoA <=> Butanoyl-CoA + Acetyl-CoA. Acetyl-CoA + Butanoyl-CoA <=> CoA + 3-Oxohexanoyl-CoA (R01177, EC 2.3.1.16, 2.3.1.9). Catalysed by acetyl-CoA C-acetyltransferase: NIBR502771_02470, NIBR502771_03200, NIBR502771_10795, NIBR502771_15040, NIBR502771_15200; acetyl-CoA acyltransferase: NIBR502771_17255.
25. Butanoyl-CoA => Crotonoyl-CoA. Butanoyl-CoA + FAD <=> FADH2 + Crotonoyl-CoA (R01175, EC 1.3.3.6). Catalysed by acyl-CoA oxidase: NIBR502771_15050.
26. Crotonoyl-CoA <=> (S)-3-Hydroxybutanoyl-CoA. (S)-3-Hydroxybutanoyl-CoA <=> Crotonoyl-CoA + H2O (R03026, EC 4.2.1.17). Catalysed by enoyl-CoA hydratase: NIBR502771_02490.
27. (S)-3-Hydroxybutanoyl-CoA <=> Acetoacetyl-CoA. Reaction R01975. No gene is listed for this step.
28. Acetoacetyl-CoA <=> Acetyl-CoA. 2 Acetyl-CoA <=> CoA + Acetoacetyl-CoA (R00238, EC 2.3.1.16, 2.3.1.9). Catalysed by acetyl-CoA C-acetyltransferase: NIBR502771_02470, NIBR502771_03200, NIBR502771_10795, NIBR502771_15040, NIBR502771_15200; acetyl-CoA acyltransferase: NIBR502771_17255.

## Further reactions
- Hexadecanoic acid <=> Palmitoyl-CoA. ATP + Hexadecanoic acid + CoA <=> AMP + Palmitoyl-CoA + Diphosphate (R01280, EC 6.2.1.3). Catalysed by long-chain-fatty-acid---CoA ligase: NIBR502771_03205, NIBR502771_17795, NIBR502771_19460.
- Glutaryl-CoA => Crotonoyl-CoA. Glutaryl-CoA + FAD <=> FADH2 + Crotonoyl-CoA + CO2 (R02487, EC 1.3.8.6). Catalysed by glutaryl-CoA dehydrogenase: NIBR502771_01700, NIBR502771_03195, NIBR502771_03410, NIBR502771_10460, NIBR502771_18800.
- Primary alcohol <=> Aldehyde. Primary alcohol + NAD+ <=> Aldehyde + NADH + H+ (R00623, EC 1.1.1.1). Catalysed by alcohol dehydrogenase, propanol-preferring: NIBR502771_01460, NIBR502771_07920, adhP (NIBR502771_10325), NIBR502771_12350.
- Oxidized rubredoxin => Reduced rubredoxin. 2 Reduced rubredoxin + NAD+ + H+ <=> 2 Oxidized rubredoxin + NADH (R02000, EC 1.18.1.3). Catalysed by 3-phenylpropionate/trans-cinnamate dioxygenase ferredoxin reductase component: NIBR502771_19315.

## Modules complete in this genome
- beta-Oxidation, acyl-CoA synthesis (M00086)
